Acetyl-CoA biosynthesis in Cereibacter sphaeroides 2.4.1

Class: Metabolic intermediate biosynthesis. Proteins placed by automatic annotation (unreviewed entries).

Sub-pathway: acetyl-CoA from acetate
Step 1 of 2: acetate kinase (EC 2.7.2.1). Genes: ackA (RSP_1254, Q3IYF1)
  acetate + ATP = acetyl phosphate + ADP [RHEA:11352]
